beta-Alanine metabolism - Acinetobacter pittii
KEGG pathway acc00410
Organism: Acinetobacter pittii (Prokaryotes > Bacteria > other Gammaproteobacteria > Acinetobacter)
Derived from the reference map by orthology, which does not show that the pathway is active here.
Class: Metabolism > Metabolism of other amino acids

[Reactions]
  Propanoyl-CoA <=> Propenoyl-CoA. Electron-transferring flavoprotein + Propanoyl-CoA <=> Reduced electron-transferring flavoprotein + Propenoyl-CoA (R04432, EC 1.3.8.1). Catalysed by butyryl-CoA dehydrogenase: mmgC (BDGL_003032).
  Propenoyl-CoA <=> 3-Hydroxypropionyl-CoA. 3-Hydroxypropionyl-CoA <=> Propenoyl-CoA + H2O (R03045, EC 4.2.1.17). Catalysed by enoyl-CoA hydratase: paaF (BDGL_000688), fadB1 (BDGL_003033), dcaE (BDGL_000735); 3-hydroxyacyl-CoA dehydrogenase / enoyl-CoA hydratase / 3-hydroxybutyryl-CoA epimerase: fadJ (BDGL_002315); 3-hydroxyacyl-CoA dehydrogenase / enoyl-CoA hydratase / 3-hydroxybutyryl-CoA epimerase / enoyl-CoA isomerase: fadB (BDGL_003212).
  3-Oxopropanoate => Acetyl-CoA. 3-Oxopropanoate + CoA + NAD+ <=> Acetyl-CoA + CO2 + NADH + H+ (R00705, EC 1.2.1.18, 1.2.1.27). Catalysed by malonate-semialdehyde dehydrogenase (acetylating) / methylmalonate-semialdehyde dehydrogenase: mmsA (BDGL_003028), mmsA1 (BDGL_001264).
  3-Oxopropanoate => Acetyl-CoA. 3-Oxopropanoate + CoA + NADP+ <=> Acetyl-CoA + CO2 + NADPH + H+ (R00706, EC 1.2.1.18). Catalysed by malonate-semialdehyde dehydrogenase (acetylating) / methylmalonate-semialdehyde dehydrogenase: mmsA, mmsA1.
  3-Oxopropanoate <=> beta-Alanine. L-Alanine + 3-Oxopropanoate <=> Pyruvate + beta-Alanine (R00907, EC 2.6.1.18). Catalysed by beta-alanine--pyruvate transaminase: aptA (BDGL_001265).
  beta-Alanine <=> 3-Oxopropanoate. beta-Alanine + 2-Oxoglutarate <=> 3-Oxopropanoate + L-Glutamate (R00908, EC 2.6.1.19). Catalysed by 4-aminobutyrate aminotransferase: gabT (BDGL_002744).
  beta-Alanine => Pantothenate. ATP + (R)-Pantoate + beta-Alanine <=> AMP + Diphosphate + Pantothenate (R02473, EC 6.3.2.1). Catalysed by pantoate--beta-alanine ligase: panC (BDGL_003493).
  L-Aspartate => beta-Alanine. L-Aspartate <=> beta-Alanine + CO2 (R00489, EC 4.1.1.11). Catalysed by aspartate 1-decarboxylase: panD (BDGL_000097).
  3-Aminopropanal => beta-Alanine. 3-Aminopropanal + NAD+ + H2O <=> beta-Alanine + NADH + H+ (R00904, EC 1.2.1.3). Catalysed by aldehyde dehydrogenase (NAD+): BDGL_001314.
  4-Aminobutyraldehyde => 4-Aminobutanoate. 4-Aminobutyraldehyde + NAD+ + H2O <=> 4-Aminobutanoate + NADH + H+ (R02549, EC 1.2.1.3). Catalysed by aldehyde dehydrogenase (NAD+): BDGL_001314.
  1,3-Diaminopropane => 3-Aminopropanal. 1,3-Diaminopropane + Oxygen + H2O <=> 3-Aminopropanal + Ammonia + Hydrogen peroxide (R03139, EC 1.4.3.21). Catalysed by primary-amine oxidase: tynA (BDGL_001334).

[Compounds on the reference map, across all species]
Acetyl-CoA; L-Aspartate; Malonyl-CoA; beta-Alanine; Propanoyl-CoA; Uracil; L-Histidine; 3-Oxopropanoate; Spermidine; 4-Aminobutanoate; Malonate; Carnosine; 5,6-Dihydrouracil; 4-Aminobutyraldehyde; Spermine; Propynoate; Pantothenate; Propenoyl-CoA; 1,3-Diaminopropane; 3-Hydroxypropanoate; N-Acetyl-beta-alanine; beta-Alanyl-N(pi)-methyl-L-histidine; beta-Alanyl-CoA; 3-Ureidopropionate; D-4'-Phosphopantothenate; Quinolinate; beta-Alanyl-L-arginine; beta-Alanyl-L-lysine; 3-Aminopropanal; 3-Hydroxypropionyl-CoA; beta-Nitropropanoate; 3-Aminopropiononitrile

[Related pathways]
  Fatty acid biosynthesis; Pyrimidine metabolism; Alanine, aspartate and glutamate metabolism; Arginine and proline metabolism; Cyanoamino acid metabolism; Propanoate metabolism; Pantothenate and CoA biosynthesis
